Carbon fixation pathways in prokaryotes - Pseudomonas benzenivorans
KEGG pathway pbez00720
Organism: Pseudomonas benzenivorans (Prokaryotes > Bacteria > other Gammaproteobacteria > Pseudomonas)
The steps and any description are KEGG's general ones. This genome's genes are matched to them by orthology.
Only part of this genome's gene assignments is listed here.
Class: Metabolism > Energy metabolism

[Reactions]
* Acetyl-CoA => Malonyl-CoA. ATP + Acetyl-CoA + HCO3- <=> ADP + Orthophosphate + Malonyl-CoA (R00742, EC 6.4.1.2). Catalysed by acetyl-CoA carboxylase, biotin carboxylase subunit: accC (SBP02_02800); acetyl-CoA carboxylase carboxyl transferase subunit beta: accD (SBP02_07925); acetyl-CoA carboxylase biotin carboxyl carrier protein: accB (SBP02_02805).
* Succinate <=> Fumarate. Quinone + Succinate <=> Hydroquinone + Fumarate (R02164, EC 1.3.5.1). Catalysed by succinate dehydrogenase flavoprotein subunit: sdhA (SBP02_09665); succinate dehydrogenase cytochrome b subunit: sdhC (SBP02_09655); succinate dehydrogenase membrane anchor subunit: sdhD (SBP02_09660).
* Fumarate <=> (S)-Malate. (S)-Malate <=> Fumarate + H2O (R01082, EC 4.2.1.2). Catalysed by fumarate hydratase, class I: SBP02_04710.
* Acetoacetyl-CoA => Acetyl-CoA. 2 Acetyl-CoA <=> CoA + Acetoacetyl-CoA (R00238, EC 2.3.1.9). Catalysed by acetyl-CoA C-acetyltransferase: SBP02_03405, SBP02_10125.
* Phosphoenolpyruvate => Oxaloacetate. Orthophosphate + Oxaloacetate <=> H2O + Phosphoenolpyruvate + CO2 (R00345, EC 4.1.1.31). Catalysed by phosphoenolpyruvate carboxylase: ppc (SBP02_15215).
* Pyruvate => Oxaloacetate. ATP + Pyruvate + HCO3- <=> ADP + Orthophosphate + Oxaloacetate (R00344, EC 6.4.1.1). Catalysed by pyruvate carboxylase subunit A: SBP02_00230; pyruvate carboxylase subunit B: oadA (SBP02_00235).
* Succinate => Succinyl-CoA. ATP + Succinate + CoA <=> ADP + Orthophosphate + Succinyl-CoA (R00405, EC 6.2.1.5). Catalysed by succinyl-CoA synthetase alpha subunit: sucD (SBP02_09695); succinyl-CoA synthetase beta subunit: sucC (SBP02_09690).
* Isocitrate => cis-Aconitate. Isocitrate <=> cis-Aconitate + H2O (R01900, EC 4.2.1.3). Catalysed by aconitate hydratase 2 / 2-methylisocitrate dehydratase: acnB (SBP02_11155); aconitate hydratase A / 2-methylisocitrate dehydratase: acnA (SBP02_09560).
* cis-Aconitate => Citrate. Citrate <=> cis-Aconitate + H2O (R01325, EC 4.2.1.3). Catalysed by aconitate hydratase 2 / 2-methylisocitrate dehydratase: acnB; aconitate hydratase A / 2-methylisocitrate dehydratase: acnA.
* 10-Formyltetrahydrofolate => 5,10-Methenyltetrahydrofolate. 5,10-Methenyltetrahydrofolate + H2O <=> 10-Formyltetrahydrofolate + H+ (R01655, EC 3.5.4.9). Catalysed by methylenetetrahydrofolate dehydrogenase (NADP+) / methenyltetrahydrofolate cyclohydrolase: folD (SBP02_11065), folD (SBP02_15480).
* 5,10-Methenyltetrahydrofolate => 5,10-Methylenetetrahydrofolate. 5,10-Methylenetetrahydrofolate + NADP+ <=> 5,10-Methenyltetrahydrofolate + NADPH (R01220, EC 1.5.1.5). Catalysed by methylenetetrahydrofolate dehydrogenase (NADP+) / methenyltetrahydrofolate cyclohydrolase: folD.
* 5,10-Methylenetetrahydrofolate => 5-Methyltetrahydrofolate. 5-Methyltetrahydrofolate + NAD+ <=> 5,10-Methylenetetrahydrofolate + NADH + H+ (R07168, EC 1.5.1.54). Catalysed by methylenetetrahydrofolate reductase (NADH): metF (SBP02_19200).
* Acetyl-CoA <=> Acetyl phosphate. Acetyl-CoA + Orthophosphate <=> CoA + Acetyl phosphate (R00230, EC 2.3.1.8). Catalysed by phosphate acetyltransferase: pta (SBP02_04905).
* Acetate => Acetyl-CoA. ATP + Acetate + CoA <=> AMP + Diphosphate + Acetyl-CoA (R00235, EC 6.2.1.1). Catalysed by acetyl-CoA synthetase: acs (SBP02_03410), SBP02_10115.
